Proline Metabolism (SMP0386066, PW394667)

Organism: [Bacteroides] pectinophilus ATCC 43243
Category: Metabolite Pathway / Metabolic
Propagated by homology from SMP0000815

Summary:
The creation of L-proline in E. coli starts with L-glutamic acid being phosphorylated through an ATP driven glutamate 5-kinase resulting in a L-glutamic acid 5-phosphate. This compound is then reduced through an NADPH driven gamma glutamyl phosphate reductase resulting in the release of a phosphate, an NADP and a L-glutamic gamma-semialdehyde. L-glutamic gamma-semialdehyde is dehydrated spontaneously, resulting in a release of water,hydrogen ion and 1-Pyrroline-5-carboxylic acid. The latter compound is reduced by an NADPH driven pyrroline-5-carboxylate reductase which is then reduced to L-proline. L-proline works as a repressor of the pyrroline-5-carboxylate reductase enzyme and glutamate 5-kinase. Three genetic loci, proA, proB and proC control the biosynthesis of L-proline in E. coli.The pathway begins with a reaction that is catalyzed by γ-glutamyl kinase, which is encoded by proB. Next, NADPH-dependent reduction of γ-glutamyl phosphate to glutamate-5-semialdehyde, occurs through catalyzation by glutamate-5-semialdehyde dehydrogenase, encoded by proA. Following this, both enzymes join together in a multimeric bi-functional enzyme complex called γ-glutamyl kinase-GP-reductase multienzyme complex. This formation is thought to protect the highly labile glutamyl phosphate from the antagonistic nucleophilic and aqueous environment found in the cell. Finally, NADPH-dependent pyrroline-5-carboxylate reductase encoded by proC catalyzes the reduction of pyrroline 5-carboxylate into L-proline. Proline is metabolized in E. coli by returning to the form of L-glutamate, which is then degraded to α-ketoglutarate,which serves as an intermediary of the TCA cycle. Interestingly enough, L-glutamate, the obligate intermediate of the proline degradation pathway, is not able to serve as an outright source of carbon and energy for E. coli, because the rate at which glutamate transport supplies exogenous glutamate is not adequate. The process by which proline is turned into L-glutamate starts with L-proline interacting with ubiquinone through a bifunctional protein putA resulting in an ubiquinol, a hydrogen ion and a 1-pyrroline-5-carboxylic acid. The latter compound is then hydrated spontaneously resulting in a L-glutamic gamma-semialdehyde. This compound is then processed by interacting with water through an NAD driven bifunctional protein putA resulting in a hydrogen ion, NADH and L-glutamic acid.

Proteins:
Pyrroline-5-carboxylate reductase; Glutamate 5-kinase; ABC transporter

Genes in the diagram:
BACPEC_00391, proC, BACPEC_00451, proB, BACPEC_02994, BACPEC_02993, BACPEC_00692

Compounds and other labels in the diagram:
1-Pyrroline-5-carboxylic acid; ABC Transporter; Adenosine diphosphate; Adenosine triphosphate; Hydrogen Ion; L-Glutamic acid; L-Glutamic acid 5-phosphate; L-Glutamic γ-semialdehyde; L-Proline; NAD; NADH; NADP; NADPH; Phosphate; Protein; Ubiquinol-1; Ubiquinone-1; Water

Reactions among these elements:
1. L-Glutamic acid 5-phosphate + Hydrogen Ion + NADPH => L-Glutamic γ-semialdehyde + NADP + Phosphate; catalyst: glutamate-5-semialdehyde dehydrogenase
2. L-Glutamic γ-semialdehyde <=> 1-Pyrroline-5-carboxylic acid
3. 1-Pyrroline-5-carboxylic acid + Hydrogen Ion + NADPH => NADP + L-Proline; catalyst: pyrroline-5-carboxylate reductase, Pyrroline-5-carboxylate reductase